AMP biosynthesis via de novo pathway in Vagococcus silagei

Class: Purine metabolism. Proteins placed by automatic annotation (unreviewed entries).

Sub-pathway: AMP from IMP
Step 2 of 2: adenylosuccinate lyase (EC 4.3.2.2). Genes: purB (ESZ54_02390, A0A4S3BA18)
  N(6)-(1,2-dicarboxyethyl)-AMP = fumarate + AMP [RHEA:16853]
  (2S)-2-[5-amino-1-(5-phospho-beta-D-ribosyl)imidazole-4-carboxamido]succinate = 5-amino-1-(5-phospho-beta-D-ribosyl)imidazole-4-carboxamide + fumarate [RHEA:23920]
